Organism: Carpinus fangiana
Source: MapMan bin assignment (PLAZA 5.0)

Genes assigned to this bin (1):
- Cfa003573

MapMan bin: Amino acid metabolism > degradation > gamma-aminobutyrate (GABA) > gamma-hydroxybutyrate formation > bifunctional gamma-hydroxybutyrate dehydrogenase and glyoxylate reductase
Identifier: 4.2.2.3.1
Parent bin: Amino acid metabolism > degradation > gamma-aminobutyrate (GABA) > gamma-hydroxybutyrate formation
